Selenocysteinyl-tRNA(Sec) biosynthesis in Levilactobacillus namurensis DSM 19117

Class: Aminoacyl-tRNA biosynthesis. Proteins placed by automatic annotation (unreviewed entries).

Sub-pathway: L-seryl-tRNA(Sec) from L-serine and tRNA(Sec)
Step 1 of 1: serine--tRNA ligase (EC 6.1.1.11). Genes: serS (FD30_GL000705, A0A0R1K252)
  tRNA(Ser) + L-serine + ATP = L-seryl-tRNA(Ser) + AMP + diphosphate + H(+) [RHEA:12292]
  tRNA(Sec) + L-serine + ATP = L-seryl-tRNA(Sec) + AMP + diphosphate + H(+) [RHEA:42580]
